# Riboflavin metabolism - Bombella sp. ESL0368
KEGG pathway bob00740
Organism: Bombella sp. ESL0368 (Prokaryotes > Bacteria > Alphaproteobacteria > Bombella)
Projected from a reference pathway through KEGG orthologs, so not all of it need apply to this organism.
Class: Metabolism > Metabolism of cofactors and vitamins

## Riboflavin biosynthesis, plants and bacteria, GTP => riboflavin/FMN/FAD (module M00125, partly present)
1. GTP => 2,5-Diamino-6-(5-phospho-D-ribosylamino)pyrimidin-4(3H)-one. GTP + 4 H2O <=> Formate + 2,5-Diamino-6-(5-phospho-D-ribosylamino)pyrimidin-4(3H)-one + 2 Orthophosphate (R00425, EC 3.5.4.25). Catalysed by 3,4-dihydroxy 2-butanone 4-phosphate synthase / GTP cyclohydrolase II: ribB (GN304_08575).
2. 2,5-Diamino-6-(5-phospho-D-ribosylamino)pyrimidin-4(3H)-one => 5-Amino-6-(5'-phosphoribosylamino)uracil. 2,5-Diamino-6-(5-phospho-D-ribosylamino)pyrimidin-4(3H)-one + H2O <=> 5-Amino-6-(5'-phosphoribosylamino)uracil + Ammonia (R03459, EC 3.5.4.26). Catalysed by diaminohydroxyphosphoribosylaminopyrimidine deaminase / 5-amino-6-(5-phosphoribosylamino)uracil reductase: ribD (GN304_08585).
3. 5-Amino-6-(5'-phosphoribosylamino)uracil => 5-Amino-6-(5'-phospho-D-ribitylamino)uracil. 5-Amino-6-(5'-phospho-D-ribitylamino)uracil + NADP+ <=> 5-Amino-6-(5'-phosphoribosylamino)uracil + NADPH + H+ (R03458, EC 1.1.1.193). Catalysed by diaminohydroxyphosphoribosylaminopyrimidine deaminase / 5-amino-6-(5-phosphoribosylamino)uracil reductase: ribD.
4. 5-Amino-6-(5'-phospho-D-ribitylamino)uracil => 5-Amino-6-(1-D-ribitylamino)uracil. Reaction R07280. No gene is listed for this step.
5. New starting compound: D-Ribulose 5-phosphate => L-3,4-Dihydroxybutan-2-one 4-phosphate. D-Ribulose 5-phosphate <=> L-3,4-Dihydroxybutan-2-one 4-phosphate + Formate (R07281, EC 4.1.99.12). Catalysed by 3,4-dihydroxy 2-butanone 4-phosphate synthase / GTP cyclohydrolase II: ribB.
6. 5-Amino-6-(1-D-ribitylamino)uracil + L-3,4-Dihydroxybutan-2-one 4-phosphate => 6,7-Dimethyl-8-(D-ribityl)lumazine. 5-Amino-6-(1-D-ribitylamino)uracil + L-3,4-Dihydroxybutan-2-one 4-phosphate <=> 6,7-Dimethyl-8-(D-ribityl)lumazine + 2 H2O + Orthophosphate (R04457, EC 2.5.1.78). Catalysed by 6,7-dimethyl-8-ribityllumazine synthase: GN304_08570.
7. 6,7-Dimethyl-8-(D-ribityl)lumazine => Riboflavin. 2 6,7-Dimethyl-8-(D-ribityl)lumazine <=> Riboflavin + 5-Amino-6-(1-D-ribitylamino)uracil (R00066, EC 2.5.1.9). Catalysed by riboflavin synthase: GN304_08580.
8. Riboflavin => FMN. ATP + Riboflavin <=> ADP + FMN (R00549, EC 2.7.1.26). Catalysed by riboflavin kinase / FMN adenylyltransferase: GN304_08150.
9. FMN => FAD. ATP + FMN <=> Diphosphate + FAD (R00161, EC 2.7.7.2). Catalysed by riboflavin kinase / FMN adenylyltransferase: GN304_08150.
